Dimethylallyl diphosphate biosynthesis in Novosphingobium piscinae

Class: Isoprenoid biosynthesis. Proteins placed by automatic annotation (unreviewed entries).

Sub-pathway: dimethylallyl diphosphate from (2E)-4-hydroxy-3-methylbutenyl diphosphate
Step 1 of 1: 4-hydroxy-3-methylbut-2-enyl diphosphate reductase (EC 1.17.7.4). Genes: ispH (H7F53_04045, A0A7X1FWL1)
  isopentenyl diphosphate + 2 oxidized [2Fe-2S]-[ferredoxin] + H2O = (2E)-4-hydroxy-3-methylbut-2-enyl diphosphate + 2 reduced [2Fe-2S]-[ferredoxin] + 2 H(+) [RHEA:24488]
  dimethylallyl diphosphate + 2 oxidized [2Fe-2S]-[ferredoxin] + H2O = (2E)-4-hydroxy-3-methylbut-2-enyl diphosphate + 2 reduced [2Fe-2S]-[ferredoxin] + 2 H(+) [RHEA:24825]
